RNA processing > organelle machinery > RNA modification > C-to-U RNA editing > PPR-type RNA editing factor activities > RNA editing factor (MEF9)
Calamus simplicifolius, MapMan bin assignment (PLAZA 5.0)

Identifier: 16.11.3.3.4.7
Parent bin: RNA processing > organelle machinery > RNA modification > C-to-U RNA editing > PPR-type RNA editing factor activities

Genes assigned to this bin (1):
- CALSI_Maker00003398
